# Human T-cell leukemia virus 1 infection - Phocoena phocoena (harbor porpoise)
KEGG pathway pphc05166
Organism: Phocoena phocoena (harbor porpoise) (Eukaryotes > Animals > Mammals > Artiodactyla)
The steps and any description are KEGG's general ones. This genome's genes are matched to them by orthology.
Only part of this genome's gene assignments is listed here.
Class: Human Diseases > Infectious disease: viral

Human T-cell leukemia virus type 1 (HTLV-1) is a pathogenic retrovirus that is associated with adult T-cell leukemia/lymphoma (ATL). It is also strongly implicated in non-neoplastic chronic inflammatory diseases such as HTLV-1-associated myelopathy/tropical spastic paraparesis (HAM/TSP). Expression of Tax, a viral regulatory protein is critical to the pathogenesis. Tax is a transcriptional co-factor that interfere several signaling pathways related to anti-apoptosis or cell proliferation. The modulation of the signaling by Tax involve its binding to transcription factors like CREB/ATF, NF-kappa B, and SRF.

Interactions and regulation (reference wiring, genes placed by orthology):
* Key: -> activation, -| inhibition, => induced expression, =| repressed expression, --- binding, -+- dissociation, ..> indirect effect, -/- lost interaction, ... state change.
* MYC => CCND2
* ITGAL/ITGB2 --- ICAM1
* ICAM1 -> HRAS/KRAS/NRAS
* HRAS/KRAS/NRAS -> MAP2K1/MAP2K2
* MAP2K1/MAP2K2 -> MAPK1/MAPK3
* ICAM1 --- ITGAL/ITGB2
* CALR -> Calcium cation (indirect effect)
* Calcium cation -> PPP3CA group (PPP3CA, PPP3CC, PPP3CB, PPP3R2, PPP3R1)
* PPP3CA group -> NFATC1 group (NFATC1, NFATC2, NFATC3, NFATC4) (dephosphorylation)
* NFATC1 group => IL2
* CANX -> Calcium cation (indirect effect)
* IL2RB/IL2RG -> JAK1/JAK3
* JAK1/JAK3 -> STAT5A/136138193 [STAT5B] (phosphorylation)
* STAT5A/136138193 [STAT5B] => IL2
* FDPS/136122222 [FDPS] -> HRAS/KRAS/NRAS (indirect effect)
* CDKN2B -| the complex of CDK4 + CCND1/CCND2/CCND3
* the complex of CDK4 + CCND1/CCND2/CCND3 phosphorylates RB1
* RB1 -+- E2F1/E2F2/E2F3
* MAD1L1 -> the complex of BUB1B + MAD2L1 + BUB3
* MAD2L1 -| CDC20
* BUB1B -| JUN
* JUN => MMP7
* ANAPC1 group (ANAPC1, ANAPC2, CDC27, ANAPC4, ANAPC5, CDC16, ANAPC7, CDC23, ANAPC10, ANAPC11, CDC26, ANAPC13, ANAPC15, ANAPC16) -| PTTG1; CCNB2 (ubiquitination)
* PTTG1 -| ESPL1
* ATM/ATR -> CHEK1/CHEK2 (phosphorylation)
* CHEK1/CHEK2 -> TP53 (phosphorylation)
* TP53 => CDKN1A
* CDKN1A -| the complex of CCNA2 group (CCNA2, CCNA1, CCNE2, CCNE1) + CDK2
* the complex of CCNA2 group + CDK2 phosphorylates RB1
* TNF -> TNFRSF1A
* TNFRSF1A -> MAP3K1; MAP3K3 (indirect effect)
* MAP3K3 -> the complex of IKBKB + IKBKG + CHUK (phosphorylation)
* the complex of IKBKB + IKBKG + CHUK phosphorylates NFKBIA
* NFKBIA -+- NFKB1/RELA
* NFKB1/RELA => IL2; IL2RA; IL15; IL15RA; IL6; CSF2; LTA; BCL2L1; XIAP
* MAP3K1 -> MAP2K4 (phosphorylation)
* MAP2K4 -> MAPK9/MAPK10/MAPK8 (phosphorylation)
* MAPK9/MAPK10/MAPK8 -> JUN (phosphorylation)
* IL1R1/IL1R2 -> MAP3K3 (indirect effect)
* PIK3R1 group (PIK3R1, PIK3R2, PIK3R3, PIK3CB, PIK3CA, PIK3CD) -> Phosphatidylinositol-3,4,5-trisphosphate
* Phosphatidylinositol-3,4,5-trisphosphate -> AKT1/AKT3/AKT2
* AKT1/AKT3/AKT2 -> JUN; the complex of IKBKB + IKBKG + CHUK (indirect effect)
* DLG1 -> PTEN
* PTEN -| Phosphatidylinositol-3,4,5-trisphosphate
* CD3D/CD3E/CD3G -> MAP3K3 (indirect effect)
* LTBR -> MAP3K14 (indirect effect)
* MAP3K14 -> CHUK (phosphorylation)
* CHUK -> NFKB2
* NFKB2 => IL2; IL2RA; IL15; IL15RA; IL6; CSF2; LTA; BCL2L1; XIAP
* CD40 -> MAP3K14 (indirect effect)
* IKBKG -> CHUK
* TGFB1/TGFB2/TGFB3 -> TGFBR1/TGFBR2
* TGFBR1/TGFBR2 -> SMAD2/SMAD3 (phosphorylation)
* ADCY1 group (ADCY1, ADCY2, ADCY3, ADCY4, ADCY5, ADCY6, ADCY7, ADCY8, ADCY9) -> 3',5'-Cyclic AMP
* 3',5'-Cyclic AMP -> PRKACA/PRKACB
* PRKACA/PRKACB -> CREB1 group (CREB1, CREB3L4, CREB3L3, CREB3, CREB3L1, CREB3L2, ATF2, ATF4, CREB5, ATF6B) (phosphorylation)
* CREB1 group => CCND1
* ELK4 group (ELK4, ELK1, SPI1, ETS1, ETS2, 136120394 [ELK4]) => FOS; FOSL1; EGR2
* TCF3 => POLB; LCK; BAX; CDKN2C
* MYC => TERT

Genes:
* FDPS (136120143): farnesyl diphosphate synthase [K00787; EC 2.5.1.1, 2.5.1.10]
* 136122222: farnesyl diphosphate synthase [K00787; EC 2.5.1.1, 2.5.1.10]
* PIK3CB (136121894): phosphatidylinositol-4,5-bisphosphate 3-kinase catalytic subunit alpha/beta/delta [K00922; EC 2.7.1.153]
* PIK3CA (136122218): phosphatidylinositol-4,5-bisphosphate 3-kinase catalytic subunit alpha/beta/delta [K00922; EC 2.7.1.153]
* PIK3CD (136137001): phosphatidylinositol-4,5-bisphosphate 3-kinase catalytic subunit alpha/beta/delta [K00922; EC 2.7.1.153]
* PTEN (136136682): phosphatidylinositol-3,4,5-trisphosphate 3-phosphatase and dual-specificity protein phosphatase PTEN [K01110; EC 3.1.3.16, 3.1.3.48, 3.1.3.67]
* MMP7 (136126511): matrix metalloproteinase-7 (matrilysin, uterine) [K01397; EC 3.4.24.23]
* CDK4 (136130395): cyclin-dependent kinase 4 [K02089; EC 2.7.11.22]
* BAX (136140446): apoptosis regulator BAX [K02159]
* BUB3 (136136381): cell cycle arrest protein BUB3 [K02180]
* CDK2 (136131262): cyclin-dependent kinase 2 [K02206; EC 2.7.11.22]
* CHEK1 (136126492): serine/threonine-protein kinase CHEK1 [K02216; EC 2.7.11.1]
* POLB (136141688): DNA polymerase beta [K02330; EC 2.7.7.7, 4.2.99.-]
* ESPL1 (136130790): separase [K02365; EC 3.4.22.49]
* MAD2L1 (136123447): mitotic spindle assembly checkpoint protein MAD2 [K02537]
* NFKB1 (136123425): nuclear factor NF-kappa-B p105 subunit [K02580]
* PIK3R1 (136120986): phosphoinositide-3-kinase regulatory subunit alpha/beta/delta [K02649]
* PIK3R2 (136121133): phosphoinositide-3-kinase regulatory subunit alpha/beta/delta [K02649]
* PIK3R3 (136139988): phosphoinositide-3-kinase regulatory subunit alpha/beta/delta [K02649]
* ETS1 (136127628): C-ets-1 [K02678]
* HRAS (136127647): GTPase HRas [K02833]
* TBPL2 (136118681): transcription initiation factor TFIID TATA-box-binding protein [K03120]
* TBP (136131773): transcription initiation factor TFIID TATA-box-binding protein [K03120]
* TBPL1 (136132025): transcription initiation factor TFIID TATA-box-binding protein [K03120]
* TNF (136130037): (RefSeq) tumor necrosis factor [K03156]
* TNFRSF1A (136130956): (RefSeq) tumor necrosis factor receptor superfamily member 1A [K03158]
* LTBR (136130410): (RefSeq) tumor necrosis factor receptor superfamily member 3 isoform X1 [K03159]
* CD40 (136134940): (RefSeq) tumor necrosis factor receptor superfamily member 5 [K03160]
* ANAPC1 (136133688): anaphase-promoting complex subunit 1 [K03348]
* ANAPC2 (136125179): anaphase-promoting complex subunit 2 [K03349]
* CDC27 (136138025): anaphase-promoting complex subunit 3 [K03350]
* ANAPC4 (136123114): anaphase-promoting complex subunit 4 [K03351]
* ANAPC5 (136132697): anaphase-promoting complex subunit 5 [K03352]
* CDC16 (136137608): anaphase-promoting complex subunit 6 [K03353]
* ANAPC7 (136132690): anaphase-promoting complex subunit 7 [K03354]
* CDC23 (136120838): anaphase-promoting complex subunit 8 [K03355]
* ANAPC10 (136123547): anaphase-promoting complex subunit 10 [K03357]
* ANAPC11 (136138833): anaphase-promoting complex subunit 11 [K03358]
* CDC26 (136124835): anaphase-promoting complex subunit 12 [K03359]
* CDC20 (136122428): cell division cycle 20, cofactor of APC complex [K03363]
* PRKACA (136120671): protein kinase A [K04345; EC 2.7.11.11]
* PRKACB (136126694): protein kinase A [K04345; EC 2.7.11.11]
* PPP3CA (136123619): serine/threonine-protein phosphatase 2B catalytic subunit [K04348; EC 3.1.3.16]
* PPP3CC (136124059): serine/threonine-protein phosphatase 2B catalytic subunit [K04348; EC 3.1.3.16]
* PPP3CB (136136626): serine/threonine-protein phosphatase 2B catalytic subunit [K04348; EC 3.1.3.16]
* MAP2K1 (136118026): mitogen-activated protein kinase kinase 1 [K04368; EC 2.7.12.2]
* MAP2K2 (136120576): mitogen-activated protein kinase kinase 2 [K04369; EC 2.7.12.2]
* MAPK1 (136133325): mitogen-activated protein kinase 1/3 [K04371; EC 2.7.11.24]
* MAPK3 (136134400): mitogen-activated protein kinase 1/3 [K04371; EC 2.7.11.24]
* ATF4 (136130502): cyclic AMP-dependent transcription factor ATF-4 [K04374]
* ELK1 (136142661): ETS domain-containing protein Elk-1 [K04375]
* 136120394: ETS domain-containing protein Elk-4 [K04376]
* ELK4 (136128254): ETS domain-containing protein Elk-4 [K04376]
* MYC (136136833): Myc proto-oncogene protein [K04377]
* FOS (136117901): proto-oncogene protein c-fos [K04379]
* IL1R1 (136133724): (RefSeq) interleukin-1 receptor type 1 isoform X1 [K04386]
* IL1R2 (136134048): (RefSeq) interleukin-1 receptor type 2 [K04387]
* TGFBR2 (136128821): TGF-beta receptor type-2 [K04388; EC 2.7.11.30]
* MAP3K1 (136121000): mitogen-activated protein kinase kinase kinase 1 [K04416; EC 2.7.11.25]
* MAP3K3 (136139035): mitogen-activated protein kinase kinase kinase 3 [K04421; EC 2.7.11.25]
* MAP2K4 (136138072): mitogen-activated protein kinase kinase 4 [K04430; EC 2.7.12.2]
* MAPK9 (136120654): mitogen-activated protein kinase 8/9/10 (c-Jun N-terminal kinase) [K04440; EC 2.7.11.24]
* MAPK10 (136123458): mitogen-activated protein kinase 8/9/10 (c-Jun N-terminal kinase) [K04440; EC 2.7.11.24]
* MAPK8 (136136253): mitogen-activated protein kinase 8/9/10 (c-Jun N-terminal kinase) [K04440; EC 2.7.11.24]
* NFATC1 (136133300): nuclear factor of activated T-cells, cytoplasmic 1 [K04446]
* JUN (136124869): transcription factor AP-1 [K04448]
* ATF2 (136125549): cyclic AMP-dependent transcription factor ATF-2 [K04450]
* TP53 (136138321): tumor protein p53 [K04451]
* AKT1 (136118632): RAC serine/threonine-protein kinase [K04456; EC 2.7.11.1]
* AKT3 (136136354): RAC serine/threonine-protein kinase [K04456; EC 2.7.11.1]
* AKT2 (136141045): RAC serine/threonine-protein kinase [K04456; EC 2.7.11.1]
* MAP3K14 (136138687): mitogen-activated protein kinase kinase kinase 14 [K04466; EC 2.7.11.25]
* CHUK (136136679): inhibitor of nuclear factor kappa-B kinase subunit alpha [K04467; EC 2.7.11.10]
* NFKB2 (136136108): nuclear factor of kappa light polypeptide gene enhancer in B-cells 2 [K04469]
* EP300 (136130599): E1A/CREB-binding protein [K04498; EC 2.3.1.48]
* CREBBP (136135641): E1A/CREB-binding protein [K04498; EC 2.3.1.48]
* SMAD2 (136132964): mothers against decapentaplegic homolog 2 [K04500]
* SMAD4 (136132427): mothers against decapentaplegic homolog 4 [K04501]
* FOSL1 (136126822): fos-like antigen 1 [K04502]
* CCND1 (136126616): G1/S-specific cyclin-D1 [K04503]
* BCL2L1 (136134391): Bcl-2-like 1 (apoptosis regulator Bcl-X) [K04570]
* TGFBR1 (136124089): TGF-beta receptor type-1 [K04674; EC 2.7.11.30]
* CDKN2B (136124448): cyclin-dependent kinase inhibitor 2B [K04685]
* XIAP (136142534): E3 ubiquitin-protein ligase XIAP [K04725; EC 2.3.2.27]
* ATM (136126858): serine-protein kinase ATM [K04728; EC 2.7.11.1]
* NFKBIA (136117989): NF-kappa-B inhibitor alpha [K04734]
* RELA (136127446): transcription factor p65 [K04735]
* IL2RA (136118773): (RefSeq) interleukin-2 receptor subunit alpha [K05068]
* IL2RB (136131546): (RefSeq) interleukin-2 receptor subunit beta [K05069]
* IL2RG (136142687): (RefSeq) cytokine receptor common subunit gamma [K05070]
* IL15RA (136118556): (RefSeq) interleukin-15 receptor subunit alpha [K05074]
* IL6 (136128097): (RefSeq) interleukin-6 isoform X1 [K05405]
* CSF2 (136120053): (RefSeq) granulocyte-macrophage colony-stimulating factor [K05427]
* IL2 (136123467): (RefSeq) interleukin-2 [K05429]
* IL15 (136123284): (RefSeq) interleukin-15 [K05433]
* LTA (136129379): (RefSeq) lymphotoxin-alpha [K05468]
* ITGAL (136134730): integrin alpha L [K05718]
* TSPO2 (136129984): translocator protein [K05770]
* TSPO (136130799): translocator protein [K05770]
* LCK (136122796): lymphocyte cell-specific protein tyrosine kinase [K05856; EC 2.7.10.2]
* VDAC1 (136120933): voltage-dependent anion channel protein 1 [K05862]
* SLC25A31 (136123398): solute carrier family 25 (mitochondrial adenine nucleotide translocator), member 4/5/6/31 [K05863]
* SLC25A4 (136141682): solute carrier family 25 (mitochondrial adenine nucleotide translocator), member 4/5/6/31 [K05863]
* SLC25A5 (136142363): solute carrier family 25 (mitochondrial adenine nucleotide translocator), member 4/5/6/31 [K05863]
* SLC25A6 (136142756): solute carrier family 25 (mitochondrial adenine nucleotide translocator), member 4/5/6/31 [K05863]
* CREB1 (136125547): cyclic AMP-responsive element-binding protein 1 [K05870]
* KAT2B (136122659): histone acetyltransferase [K06062; EC 2.3.1.48]
* KAT2A (136138362): histone acetyltransferase [K06062; EC 2.3.1.48]
* PPP3R2 (136124698): serine/threonine-protein phosphatase 2B regulatory subunit [K06268]
* PPP3R1 (136133443): serine/threonine-protein phosphatase 2B regulatory subunit [K06268]
* TLN2 (136119260): talin [K06271]
* TLN1 (136124846): talin [K06271]
* CD3D (136127267): T-cell surface glycoprotein CD3 delta chain [K06450]
* CD3E (136126498): T-cell surface glycoprotein CD3 epsilon chain [K06451]
* CD3G (136127186): T-cell surface glycoprotein CD3 gamma chain [K06452]
* CD4 (136130519): T-cell surface glycoprotein CD4 [K06454]
* ITGB2 (136122158): integrin beta 2 [K06464]
* ICAM1 (136120621): intercellular adhesion molecule 1 [K06490]
* RB1 (136137435): retinoblastoma-associated protein [K06618]
* E2F3 (136129407): transcription factor E2F3 [K06620]
* CDKN2C (136133040): cyclin-dependent kinase inhibitor 2C [K06622]
* CDKN1A (136129401): cyclin-dependent kinase inhibitor 1A [K06625]
* CCNE2 (136137232): G1/S-specific cyclin-E1 [K06626]
* CCNE1 (136140757): G1/S-specific cyclin-E1 [K06626]
* CCNA2 (136123378): cyclin-A [K06627]
* CCNA1 (136137625): cyclin-A [K06627]
* PTTG1 (136120916): securin [K06635]
* BUB1B (136118181): mitotic checkpoint serine/threonine-protein kinase BUB1 beta [K06637; EC 2.7.11.1]
* ATR (136121935): serine/threonine-protein kinase ATR [K06640; EC 2.7.11.1]
* CHEK2 (136132622): serine/threonine-protein kinase CHEK2 [K06641; EC 2.7.11.1]
* MAD1L1 (136134691): mitotic spindle assembly checkpoint protein MAD1 [K06679]
* NRP1 (136119328): neuropilin 1 [K06724]
* IKBKB (136141826): inhibitor of nuclear factor kappa-B kinase subunit beta [K07209; EC 2.7.11.10]
* IKBKG (136142403): inhibitor of nuclear factor kappa-B kinase subunit gamma [K07210]
* SLC2A1 (136120150): MFS transporter, SP family, solute carrier family 2 (facilitated glucose transporter), member 1 [K07299]
* KRAS (136130334): GTPase KRas [K07827]
* NRAS (136125894): GTPase NRas [K07828]
* ADCY1 (136128092): adenylate cyclase 1 [K08041; EC 4.6.1.1]
* ADCY2 (136121362): adenylate cyclase 2 [K08042; EC 4.6.1.1]
* ADCY3 (136133971): adenylate cyclase 3 [K08043; EC 4.6.1.1]
* ADCY4 (136119154): adenylate cyclase 4 [K08044; EC 4.6.1.1]
* ADCY5 (136122921): adenylate cyclase 5 [K08045; EC 4.6.1.1]
* ADCY6 (136131503): adenylate cyclase 6 [K08046; EC 4.6.1.1]
* ADCY7 (136140403): adenylate cyclase 7 [K08047; EC 4.6.1.1]
* ADCY8 (136137279): adenylate cyclase 8 [K08048; EC 4.6.1.1]
* ADCY9 (136134798): adenylate cyclase 9 [K08049; EC 4.6.1.1]
* CANX (136121361): calnexin [K08054]
* CALR (136119997): calreticulin [K08057]
* NFYB (136130530): nuclear transcription Y subunit beta [K08065]
* TRRAP (136135234): transformation/transcription domain-associated protein [K08874]
* CREB5 (136128131): cyclic AMP-responsive element-binding protein 5 [K09047]
* CREB3L4 (136121119): cyclic AMP-responsive element-binding protein 3 [K09048]
* CREB3L3 (136121305): cyclic AMP-responsive element-binding protein 3 [K09048]
* CREB3 (136124848): cyclic AMP-responsive element-binding protein 3 [K09048]
* CREB3L1 (136126798): cyclic AMP-responsive element-binding protein 3 [K09048]
* CREB3L2 (136128143): cyclic AMP-responsive element-binding protein 3 [K09048]
* ATF6B (136128820): cyclic AMP-dependent transcription factor ATF-6 beta [K09049]
* TCF3 (136119855): transcription factor E2-alpha [K09063]
* MSX2 (136120758): homeobox protein MSX [K09341]
* MSX1 (136123468): homeobox protein MSX [K09341]
* VENTX (136136549): homeobox protein MSX [K09341]
* E2F2 (136131108): transcription factor E2F2 [K09389]
* SPI1 (136126747): transcription factor PU.1 [K09438]
* CCND2 (136130547): G1/S-specific cyclin-D2 [K10151]
* CCND3 (136128857): G1/S-specific cyclin-D3 [K10152]
* TERT (136120656): telomerase reverse transcriptase [K11126; EC 2.7.7.49]
* JAK1 (136123211): Janus kinase 1 [K11217; EC 2.7.10.2]
* JAK3 (136119941): Janus kinase 3 [K11218; EC 2.7.10.2]
* STAT5A (136138265): signal transducer and activator of transcription 5A [K11223]
* 136138193: signal transducer and activator of transcription 5B [K11224]
* KAT5 (136126278): histone acetyltransferase HTATIP [K11304; EC 2.3.1.48]
* DLG1 (136122150): disks large protein 1 [K12076]
* ANAPC13 (136122719): anaphase-promoting complex subunit 13 [K12456]
* EGR2 (136136291): early growth response protein 2 [K12496]
* TGFB1 (136141311): (RefSeq) transforming growth factor beta-1 proprotein isoform X1 [K13375]
* TGFB2 (136119939): (RefSeq) transforming growth factor beta-2 proprotein isoform X1 [K13376]
* TGFB3 (136119455): (RefSeq) transforming growth factor beta-3 proprotein [K13377]
* XPO1 (136133664): exportin-1 [K14290]
* VDAC2 (136136173): voltage-dependent anion channel protein 2 [K15040]
* VDAC3 (136141850): voltage-dependent anion channel protein 3 [K15041]
* RANBP3 (136120436): Ran-binding protein 3 [K15304]
* VAC14 (136140562): vacuole morphology and inheritance protein 14 [K15305]
* ZFP36 (136140746): tristetraprolin [K15308]
* CRTC1 (136120759): CREB-regulated transcription coactivator 1 [K15309]
* CRTC2 (136126307): CREB-regulated transcription coactivator 2 [K16333]
* CRTC3 (136118563): CREB-regulated transcription coactivator 3 [K16334]
* NFATC2 (136135435): nuclear factor of activated T-cells, cytoplasmic 2 [K17332]
* NFATC3 (136140401): nuclear factor of activated T-cells, cytoplasmic 3 [K17333]
* NFATC4 (136119305): nuclear factor of activated T-cells, cytoplasmic 4 [K17334]
* E2F1 (136135110): transcription factor E2F1 [K17454]
* CCNB2 (136119431): G2/mitotic-specific cyclin-B2 [K21770]
* ETS2 (136122277): C-ets-2 [K21932]
* SMAD3 (136119375): mothers against decapentaplegic homolog 3 [K23605]
* ANAPC15 (136127177): anaphase-promoting complex subunit 15 [K25228]
* ANAPC16 (136136047): anaphase-promoting complex subunit 16 [K25229]
